Histidine metabolism - Erythrobacter neustonensis
KEGG pathway pns00340
Organism: Erythrobacter neustonensis (Prokaryotes > Bacteria > Alphaproteobacteria > Erythrobacter)
Projected from a reference pathway through KEGG orthologs, so not all of it need apply to this organism.
Class: Metabolism > Amino acid metabolism

## Histidine biosynthesis, PRPP => histidine (module M00026, complete in this genome)
1. 5-Phospho-alpha-D-ribose 1-diphosphate <=> 1-(5-Phospho-D-ribosyl)-ATP. 1-(5-Phospho-D-ribosyl)-ATP + Diphosphate <=> ATP + 5-Phospho-alpha-D-ribose 1-diphosphate (R01071, EC 2.4.2.17). Catalysed by ATP phosphoribosyltransferase: A9D12_09665; ATP phosphoribosyltransferase regulatory subunit: A9D12_09125.
2. 1-(5-Phospho-D-ribosyl)-ATP => Phosphoribosyl-AMP. 1-(5-Phospho-D-ribosyl)-ATP + H2O <=> Phosphoribosyl-AMP + Diphosphate (R04035, EC 3.6.1.31). Catalysed by phosphoribosyl-ATP pyrophosphohydrolase: A9D12_07850.
3. Phosphoribosyl-AMP => 5-(5-Phospho-D-ribosylaminoformimino)-1-(5-phosphoribosyl)-imidazole-4-carboxamide. Phosphoribosyl-AMP + H2O <=> 5-(5-Phospho-D-ribosylaminoformimino)-1-(5-phosphoribosyl)-imidazole-4-carboxamide (R04037, EC 3.5.4.19). Catalysed by phosphoribosyl-AMP cyclohydrolase: A9D12_12005.
4. 5-(5-Phospho-D-ribosylaminoformimino)-1-(5-phosphoribosyl)-imidazole-4-carboxamide <=> N-(5'-Phospho-D-1'-ribulosylformimino)-5-amino-1-(5''-phospho-D-ribosyl)-4-imidazolecarboxamide (R04640, EC 5.3.1.16). Catalysed by phosphoribosylformimino-5-aminoimidazole carboxamide ribotide isomerase: A9D12_07840.
5. N-(5'-Phospho-D-1'-ribulosylformimino)-5-amino-1-(5''-phospho-D-ribosyl)-4-imidazolecarboxamide => D-erythro-1-(Imidazol-4-yl)glycerol 3-phosphate. N-(5'-Phospho-D-1'-ribulosylformimino)-5-amino-1-(5''-phospho-D-ribosyl)-4-imidazolecarboxamide + L-Glutamine <=> D-erythro-1-(Imidazol-4-yl)glycerol 3-phosphate + 1-(5'-Phosphoribosyl)-5-amino-4-imidazolecarboxamide + L-Glutamate (R04558, EC 4.3.2.10). Catalysed by imidazole glycerol-phosphate synthase subunit HisF: A9D12_07845; imidazole glycerol-phosphate synthase subunit HisH: A9D12_07835.
6. D-erythro-1-(Imidazol-4-yl)glycerol 3-phosphate => 3-(Imidazol-4-yl)-2-oxopropyl phosphate. D-erythro-1-(Imidazol-4-yl)glycerol 3-phosphate <=> 3-(Imidazol-4-yl)-2-oxopropyl phosphate + H2O (R03457, EC 4.2.1.19). Catalysed by imidazoleglycerol-phosphate dehydratase: A9D12_07830.
7. 3-(Imidazol-4-yl)-2-oxopropyl phosphate <=> L-Histidinol phosphate. L-Histidinol phosphate + 2-Oxoglutarate <=> 3-(Imidazol-4-yl)-2-oxopropyl phosphate + L-Glutamate (R03243, EC 2.6.1.9). Catalysed by histidinol-phosphate aminotransferase: A9D12_06260.
8. L-Histidinol phosphate => L-Histidinol. L-Histidinol phosphate + H2O <=> L-Histidinol + Orthophosphate (R03013, EC 3.1.3.15). Catalysed by histidinol-phosphatase: A9D12_03840.
9. L-Histidinol => L-Histidinal. L-Histidinol + NAD+ <=> L-Histidinal + NADH + H+ (R03012, EC 1.1.1.23). Catalysed by histidinol dehydrogenase: A9D12_09660.
10. L-Histidinal => L-Histidine. L-Histidinal + H2O + NAD+ <=> L-Histidine + NADH + H+ (R01163, EC 1.1.1.23). Catalysed by histidinol dehydrogenase: A9D12_09660.

## Further reactions
- L-Histidine => Hercynine. L-Histidine + 3 S-Adenosyl-L-methionine + H+ <=> Hercynine + 3 S-Adenosyl-L-homocysteine (R01169, EC 2.1.1.44). Catalysed by L-histidine Nalpha-methyltransferase: A9D12_00190.

## Modules complete in this genome
- Histidine biosynthesis, PRPP => histidine (M00026)
